Vibrio rotiferianus AM7

Carbohydrate-active enzymes of this genome, by CAZy family (locus or protein name [GenBank protein]).
Taxonomy ID: 190895
Lineage: cellular organisms; Bacteria; Pseudomonadati; Pseudomonadota; Gammaproteobacteria; Vibrionales; Vibrionaceae; Vibrio; Vibrio harveyi group
Glycoside Hydrolases (GH) in 52 proteins; GlycosylTransferases (GT) in 40 proteins; Carbohydrate Esterases (CE) in 2 proteins; Auxiliary Activitys (AA) in 2 proteins; Carbohydrate-Binding Modules (CBM) in 16 proteins

GH1 (2): VroAM7_39190 [BBL91266.1]; VroAM7_40760 [BBL91423.1]
GH2 (2): VroAM7_37740 [BBL91121.1]; VroAM7_23380 [BBL89685.1]
GH3 (2): VroAM7_40610 [BBL91408.1]; VroAM7_05430 (NagZ) [BBL87890.1]
GH4 (2): VroAM7_21750 (MelA) [BBL89522.1]; VroAM7_26360 [BBL89983.1]
GH8 (1): VroAM7_07910 (BcsZ) [BBL88138.1]
GH9 (1): VroAM7_24910 [BBL89838.1]
GH13 (7): VroAM7_42950 [BBL91642.1]; VroAM7_33920 [BBL90739.1]; VroAM7_42610 (Mals_2) [BBL91608.1]; VroAM7_42390 [BBL91586.1]; VroAM7_35780 [BBL90925.1]; VroAM7_00070 (Mals_1) [BBL87354.1]; VroAM7_07010 [BBL88048.1]
GH16 (1): VroAM7_40640 [BBL91411.1]
GH18 (1): VroAM7_35370 [BBL90884.1]
GH18+CBM5 (1): VroAM7_40860 [BBL91433.1]
GH19+CBM5 (1): VroAM7_06240 [BBL87971.1]
GH20 (2): VroAM7_24930 [BBL89840.1]; VroAM7_07400 [BBL88087.1]
GH23 (7): VroAM7_49770 [BBL92324.1]; VroAM7_43580 [BBL91705.1]; VroAM7_23270 [BBL89674.1]; VroAM7_26300 [BBL89977.1]; VroAM7_06560 (MltF) [BBL88003.1]; VroAM7_05540 [BBL87901.1]; VroAM7_05490 [BBL87896.1]
GH23+CBM50+CBM50+CBM50 (1): VroAM7_22340 [BBL89581.1]
GH24 (1): VroAM7_44770 [BBL91824.1]
GH32 (1): VroAM7_37140 [BBL91061.1]
GH36 (1): VroAM7_18840 [BBL89231.1]
GH63 (1): VroAM7_40070 [BBL91354.1]
GH73 (1): VroAM7_07660 (FlgJ) [BBL88113.1]
GH77 (1): VroAM7_42580 [BBL91605.1]
GH88 (1): VroAM7_02620 [BBL87609.1]
GH94 (1): VroAM7_24940 [BBL89841.1]
GH102 (1): VroAM7_23040 (MltA) [BBL89651.1]
GH103 (1): VroAM7_08610 [BBL88208.1]
GH149 (1): VroAM7_40670 [BBL91414.1]
GHnc (5): VroAM7_25430 [BBL89890.1]; VroAM7_14990 [BBL88846.1]; VroAM7_23790 [BBL89726.1]; VroAM7_07080 [BBL88055.1]; VroAM7_19690 [BBL89316.1]
GT1 (3): VroAM7_03700 [BBL87717.1]; VroAM7_02600 [BBL87607.1]; VroAM7_02590 [BBL87606.1]
GT2 (11): VroAM7_13960 [BBL88743.1]; VroAM7_18380 [BBL89185.1]; VroAM7_01990 [BBL87546.1]; VroAM7_07890 (BcsA) [BBL88136.1]; VroAM7_02540 [BBL87601.1]; VroAM7_02110 [BBL87558.1]; VroAM7_02000 [BBL87547.1]; VroAM7_11610 [BBL88508.1]; VroAM7_02430 [BBL87590.1]; VroAM7_01830 (GtrB) [BBL87530.1]; VroAM7_08790 [BBL88226.1]
GT4 (9): VroAM7_36170 [BBL90964.1]; VroAM7_36200 [BBL90967.1]; VroAM7_14030 [BBL88750.1]; VroAM7_13970 [BBL88744.1]; VroAM7_14020 (fragment) [BBL88749.1]; VroAM7_14040 [BBL88751.1]; VroAM7_02470 [BBL87594.1]; VroAM7_02490 [BBL87596.1]; VroAM7_02550 [BBL87602.1]
GT5 (1): VroAM7_10320 (GlgA) [BBL88379.1]
GT9 (2): VroAM7_02010 [BBL87548.1]; VroAM7_02130 [BBL87560.1]
GT19 (1): VroAM7_22430 (LpxB) [BBL89590.1]
GT25 (2): VroAM7_02140 (fragment) [BBL87561.1]; VroAM7_01960 [BBL87543.1]
GT28 (1): VroAM7_04400 (MurG) [BBL87787.1]
GT30 (1): VroAM7_02120 [BBL87559.1]
GT35 (1): VroAM7_42570 [BBL91604.1]
GT51 (3): VroAM7_27470 [BBL90094.1]; VroAM7_42600 (MtgA) [BBL91607.1]; VroAM7_25050 [BBL89852.1]
GT119 (3): VroAM7_04390 (FtsW) [BBL87786.1]; VroAM7_07090 [BBL88056.1]; VroAM7_41350 [BBL91482.1]
GT121 (1): VroAM7_14000 [BBL88747.1]
GTnc (1): VroAM7_13990 [BBL88746.1]
CE9 (1): VroAM7_08150 [BBL88162.1]
CE11 (1): VroAM7_04450 (LpxC) [BBL87792.1]
AA10+CBM5 (2): VroAM7_40230 [BBL91370.1]; VroAM7_13790 [BBL88726.1]
CBM5 (1): VroAM7_45310 [BBL91878.1]
CBM5+GH18+CBM5 (1): VroAM7_32000 [BBL90547.1]
CBM34+GH13 (1): VroAM7_19980 [BBL89345.1]
CBM41+CBM48+GH13 (1): VroAM7_42410 [BBL91588.1]
CBM48+GH13 (2): VroAM7_42590 (GlgB) [BBL91606.1]; VroAM7_42350 [BBL91582.1]
CBM50 (2): VroAM7_29980 [BBL90345.1]; VroAM7_25590 [BBL89906.1]
CBM50+CBM50+CBM50 (1): VroAM7_28070 [BBL90154.1]
CBM69 (1): VroAM7_42380 [BBL91585.1]